Organism: Hartmannibacter diazotrophicus. Proteins placed by automatic annotation (unreviewed entries).

Member: 6-carboxytetrahydropterin synthase (EC 4.1.2.50). Genes: HDIA_4071 (A0A2C9DBA0)
  7,8-dihydroneopterin 3'-triphosphate + H2O = 6-carboxy-5,6,7,8-tetrahydropterin + triphosphate + acetaldehyde + 2 H(+) [RHEA:27966]

Pathway: 7-cyano-7-deazaguanine biosynthesis (purine metabolism) in Hartmannibacter diazotrophicus.
